# Sulfur relay system - Borreliella carolinensis
KEGG pathway bcaz04122
Organism: Borreliella carolinensis (Prokaryotes > Bacteria > Spirochaetota > Borreliella)
Projected from a reference pathway through KEGG orthologs, so not all of it need apply to this organism.
Class: Genetic Information Processing > Folding, sorting and degradation

Ubiquitin and ubiquitin-like proteins (Ubls) are signalling messengers that control many cellular functions, such as cell proliferation, apoptosis, and DNA repair. It is suggested that Ub-protein modification evolved from prokaryotic sulfurtransfer systems. Molybdenum cofactor (Moco) and thiamin are sulfur-containing cofactors whose biosynthesis includes a key sulfur transfer step that uses unique sulfur carrier proteins, MoaD and ThiS. Ubiquitin, MoaD, and ThiS are all structurally related proteins whose C-termini are activated through adenylation by homologous E1-like enzymes. s2T biosynthesis may share similar chemistry with Moco and thiamin synthesis. In Saccharomyces cerevisiae, Urm1 and Uba4 function as part of a ubl protein conjugation system, though they have sequence homology to bacterial sulfur-transfer enzymes and the ability to function in sulfur transfer.

## Genes
* QIA18_00725: cysteine desulfurase [K04487; EC 2.8.1.7]
* mnmA (QIA18_03735): tRNA 2-thiouridine(34) synthase MnmA [K00566; EC 2.8.1.13]
